Path2Models BMID000000142399: Reactions with no subsystem
Organism: Azospirillum brasilense Sp245
20 reactions and 72 genes.

1. succinate:acceptor oxidoreductase, EC 1.3.99.1
   AH2 + fumarate(2-) <-> succinate(2-) + an oxidized electron acceptor  (intracellular)
   Genes: AZOBR_200133 or AZOBR_200136 or AZOBR_200137 or AZOBR_p120127

2. O3-acetyl-L-serine:thiosulfate 2-amino-2-carboxyethyltransferase (reducing, L-cysteine-forming), EC 2.5.1.47, 2.5.1.49, 4.2.99.8
   H(+) + thioredoxin + trioxidosulfanidosulfate(1-) + O-acetyl-L-serine zwitterion <-> thioredoxin disulfide + acetate + L-cysteine zwitterion + HSO(3)(-)  (intracellular)
   Genes: AZOBR_10236 or AZOBR_120050 or AZOBR_p480034 or AZOBR_100373 or AZOBR_150229

3. citrate oxaloacetate-lyase (forming acetate from the pro-S carboxymethyl group of citrate), EC 4.1.3.6
   citrate <-> acetate + oxaloacetate  (intracellular)
   Genes: AZOBR_200176 or AZOBR_p150097 or AZOBR_p270295 or AZOBR_p310067 or AZOBR_p460037 or AZOBR_p280099

4. R05062, EC 1.1.2.8, 1.1.99.8
   prop-2-ynal + pyrroloquinoline quinol(3-) <-> prop-2-yn-1-ol + pyrroloquinoline quinone  (intracellular)
   Genes: AZOBR_180211 or AZOBR_p330074

5. methanol:hydrogen-peroxide oxidoreductase, EC 1.11.1.21, 1.11.1.6, 1.11.1.7
   2 H2O + formaldehyde <-> methanol + hydrogen peroxide  (intracellular)
   Genes: AZOBR_20017 or AZOBR_p440183

6. Cystathionine L-homocysteine-lyase (deaminating), EC 4.4.1.8
   H2O + cystathionine <-> homocysteine zwitterion + NH4(+) + pyruvate  (intracellular)
   Genes: AZOBR_120039

7. 2-Acetolactate pyruvate-lyase (carboxylating), EC 2.2.1.6
   pyruvate + 2-Hydroxyethyl-ThPP <-> H(+) + 2-acetyllactate + Thiamine diphosphate  (intracellular)
   Genes: AZOBR_100110 or AZOBR_100111 or AZOBR_p210189

8. pyruvate:NAD+ 2-oxidoreductase (CoA-acetylating), EC 1.2.1.-, 1.2.1.51, 1.2.4.1, 1.8.1.4, 2.3.1.12
   CoA + pyruvate + NAD(+) <-> NADH(2-) + CO(2) + acetyl-CoA(4-)  (intracellular)
   Genes: AZOBR_40292 or AZOBR_50034 or AZOBR_50035 or AZOBR_50036 or AZOBR_p110001 or AZOBR_p110002 or AZOBR_p1140119 or AZOBR_p1180036 or AZOBR_p1180037 or AZOBR_p230043 or AZOBR_p270287 or AZOBR_p310092 or AZOBR_p310094 or AZOBR_p420023

9. Acetyl-CoA:carbon-dioxide ligase (ADP-forming), EC 6.4.1.2
   acetyl-CoA(4-) + Carboxybiotin-carboxyl-carrier protein <-> malonyl-CoA(5-) + Holo-[carboxylase]  (intracellular)
   Genes: AZOBR_10103 or AZOBR_180030 or AZOBR_180031 or AZOBR_40130

10. biotin-carboxyl-carrier-protein:carbon-dioxide ligase (ADP-forming), EC 6.3.4.14
   ATP + bicarbonate + Holo-[carboxylase] <-> Carboxybiotin-carboxyl-carrier protein + ADP + phosphate  (intracellular)
   Genes: AZOBR_180030 or AZOBR_10103 or AZOBR_180031 or AZOBR_40130

11. Tetrahydrosarcinapterin + Acetyl-CoA <=> 5-Methyl-H4SPT + CoA + CO, EC 2.3.1.-
   5,6,7,8-tetrahydrosarcinapterin + acetyl-CoA(4-) <-> 5-methyltetrahydrosarcinapterin(4-) + CoA + carbon monoxide(1+)  (intracellular)
   Genes: AZOBR_120019 or AZOBR_120021 or AZOBR_p410013 or AZOBR_p410014

12. 2-Oxoglutarate dehydrogenase complex, EC 1.2.1.52, 1.2.4.2, 1.8.1.4, 2.3.1.61
   CoA + 2-oxoglutarate + NAD(+) <-> NADH(2-) + CO(2) + succinyl-CoA(5-)  (intracellular)
   Genes: AZOBR_10524 or AZOBR_10525 or AZOBR_200166 or AZOBR_200167 or AZOBR_40292 or AZOBR_p110002

13. 2-oxoglutarate:[dihydrolipoyllysine-residue succinyltransferase]-lipoyllysine 2-oxidoreductase (decarboxylating, acceptor-succinylating), EC 1.2.4.2
   2 H(+) + 2-oxoglutarate + Enzyme N6-(lipoyl)lysine <-> CO(2) + [Dihydrolipoyllysine-residue succinyltransferase] S-succinyldihydrolipoyllysine  (intracellular)
   Genes: AZOBR_10524 or AZOBR_10525 or AZOBR_200166 or AZOBR_200167 or AZOBR_40292 or AZOBR_p110002

14. R09094
   H(+) + formate <-> CO(2) + H2  (intracellular)
   Genes: AZOBR_70054 or AZOBR_70055 or AZOBR_70057 or AZOBR_p1100042 or AZOBR_p1100043 or AZOBR_p1100044 or AZOBR_p110137 or AZOBR_p110138 or AZOBR_p110139 or AZOBR_p110141 or AZOBR_p1110010 or AZOBR_p1110011 or AZOBR_p1110012

15. RXN-13158.c, EC 1.1.1.85
   NAD(+) + (2R,3S)-3-isopropylmalate(2-) <-> NADH(2-) + CO(2) + 4-methyl-2-oxopentanoate  (intracellular)
   Genes: AZOBR_200179

16. citrate hydroxymutase, EC 4.2.1.3
   isocitrate(3-) <-> citrate  (intracellular)
   Genes: AZOBR_40067 or AZOBR_p150017 or AZOBR_p270031

17. 3-isopropylmalate dehydratase, EC 4.2.1.33
   (2S)-2-isopropylmalate(2-) <-> (2R,3S)-3-isopropylmalate(2-)  (intracellular)
   Genes: AZOBR_40194 or AZOBR_p120126 or AZOBR_p330062 or AZOBR_200181 or AZOBR_p120125

18. BIOMASS_REACTION
   glycine + L-tyrosine zwitterion + L-aspartate(1-) + L-lysinium(1+) + L-threonine zwitterion + L-isoleucine zwitterion + L-leucine zwitterion + L-valine zwitterion + L-argininium(1+) + L-asparagine zwitterion + glutamate(1-) + L-glutamine zwitterion + L-proline + L-histidine zwitterion + L-alanine zwitterion + L-serine + L-cysteine zwitterion + L-methionine zwitterion + L-phenylalanine + L-tryptophan zwitterion + AMP + GMP(3-) + CMP + UMP(2-) + dAMP + dGMP(2-) + dCMP(2-) + dTMP + glycogen + ATP -> ADP + phosphate + biomass  (biomass)

19. R07465
   2-iminoacetate + C15815 + L-tyrosine zwitterion <-> 4-methyl-5-(2-phosphonatooxyethyl)thiazole(2-)  (intracellular)
   Genes: AZOBR_p440103

20. R07464
   4-methyl-5-(2-phosphonatooxyethyl)thiazole(2-) <-> C15815 + 1-deoxy-D-xylulose 5-phosphate(2-) + L-tyrosine zwitterion  (intracellular)
   Genes: AZOBR_p440103

Genes: AZOBR_200133, AZOBR_200136, AZOBR_200137, AZOBR_p120127, AZOBR_200176, AZOBR_p150097, AZOBR_p270295, AZOBR_p310067, AZOBR_p460037, AZOBR_p280099, AZOBR_180030, AZOBR_10103, AZOBR_180031, AZOBR_40130, AZOBR_10236, AZOBR_120050, AZOBR_p480034, AZOBR_100373, AZOBR_150229, AZOBR_180211, AZOBR_p330074, AZOBR_100110, AZOBR_100111, AZOBR_p210189, AZOBR_20017, AZOBR_p440183, AZOBR_120019, AZOBR_120021, AZOBR_p410013, AZOBR_p410014, AZOBR_p440103, AZOBR_120039, AZOBR_40067, AZOBR_p150017, AZOBR_p270031, AZOBR_40292, AZOBR_50034, AZOBR_50035, AZOBR_50036, AZOBR_p110001, AZOBR_p110002, AZOBR_p1140119, AZOBR_p1180036, AZOBR_p1180037, AZOBR_p230043, AZOBR_p270287, AZOBR_p310092, AZOBR_p310094, AZOBR_p420023, AZOBR_10524, AZOBR_10525, AZOBR_200166, AZOBR_200167, AZOBR_70054, AZOBR_70055, AZOBR_70057, AZOBR_p1100042, AZOBR_p1100043, AZOBR_p1100044, AZOBR_p110137, AZOBR_p110138, AZOBR_p110139, AZOBR_p110141, AZOBR_p1110010, AZOBR_p1110011, AZOBR_p1110012, AZOBR_200179, AZOBR_40194, AZOBR_p120126, AZOBR_p330062, AZOBR_200181, AZOBR_p120125